A KEGG organism pathway
Organism: Bradyrhizobium barranii subsp. barranii (Prokaryotes > Bacteria > Alphaproteobacteria > Bradyrhizobium)
Derived from the reference map by orthology, which does not show that the pathway is active here.

Reaction sequence 1:
Step 1: D-Fructose 6-phosphate <=> D-Mannose 6-phosphate. D-Mannose 6-phosphate <=> D-Fructose 6-phosphate (R00772, EC 5.3.1.8). Catalysed by mannose-1-phosphate guanylyltransferase / mannose-6-phosphate isomerase: J4G43_035440.
Step 2: D-Mannose 6-phosphate <=> D-Mannose 1-phosphate (R01818, EC 5.4.2.8). Catalysed by phosphomannomutase / phosphoglucomutase: J4G43_004200.
Step 3: D-Mannose 1-phosphate => GDP-mannose. GTP + D-Mannose 1-phosphate <=> Diphosphate + GDP-mannose (R00885, EC 2.7.7.13). Catalysed by mannose-1-phosphate guanylyltransferase / mannose-6-phosphate isomerase: J4G43_035440.

Reaction sequence 2:
Step 1: GDP-mannose => GDP-4-dehydro-6-deoxy-D-mannose. GDP-mannose <=> GDP-4-dehydro-6-deoxy-D-mannose + H2O (R00888, EC 4.2.1.47). Catalysed by GDPmannose 4,6-dehydratase: gmd (J4G43_013105), gmd (J4G43_045625).
Step 2: GDP-4-dehydro-6-deoxy-D-mannose => GDP-L-fucose. GDP-L-fucose + NADP+ <=> GDP-4-dehydro-6-deoxy-D-mannose + NADPH + H+ (R05692, EC 1.1.1.271). Catalysed by GDP-L-fucose synthase: J4G43_013110, J4G43_045630.

Further reactions:
* D-Fructose => D-Fructose 6-phosphate. ATP + D-Fructose <=> ADP + D-Fructose 6-phosphate (R00760, EC 2.7.1.4). Catalysed by fructokinase: J4G43_018650.
* D-Fructose 6-phosphate => D-Fructose 1,6-bisphosphate. ATP + D-Fructose 6-phosphate <=> ADP + D-Fructose 1,6-bisphosphate (R00756, EC 2.7.1.11). Catalysed by ATP-dependent phosphofructokinase / diphosphate-dependent phosphofructokinase: J4G43_012460.
* D-Fructose 1,6-bisphosphate => D-Fructose 6-phosphate. D-Fructose 1,6-bisphosphate + H2O <=> D-Fructose 6-phosphate + Orthophosphate (R00762, EC 3.1.3.11). Catalysed by fructose-1,6-bisphosphatase I: J4G43_014250; fructose-1,6-bisphosphatase II / sedoheptulose-1,7-bisphosphatase: glpX (J4G43_025070).
* D-Fructose 6-phosphate <=> D-Fructose 1,6-bisphosphate. Diphosphate + D-Fructose 6-phosphate <=> Orthophosphate + D-Fructose 1,6-bisphosphate (R00764, EC 2.7.1.90). Catalysed by ATP-dependent phosphofructokinase / diphosphate-dependent phosphofructokinase: J4G43_012460.
* D-Fructose 1,6-bisphosphate <=> D-Glyceraldehyde 3-phosphate. D-Fructose 1,6-bisphosphate <=> Glycerone phosphate + D-Glyceraldehyde 3-phosphate (R01068, EC 4.1.2.13). Catalysed by fructose-bisphosphate aldolase, class I: J4G43_046215; fructose-bisphosphate aldolase, class II: fba (J4G43_014265), fba (J4G43_046210).
* D-Glyceraldehyde 3-phosphate <=> Glycerone phosphate (R01015, EC 5.3.1.1). Catalysed by triosephosphate isomerase (TIM): tpiA (J4G43_029080).
* D-Fructose 1-phosphate <=> Glycerone phosphate + D-Glyceraldehyde (R02568, EC 4.1.2.13). Catalysed by fructose-bisphosphate aldolase, class I: J4G43_046215; fructose-bisphosphate aldolase, class II: fba.
* D-Mannose => D-Mannose 6-phosphate. Protein N(pi)-phospho-L-histidine + D-Mannose <=> Protein histidine + D-Mannose 6-phosphate (R02630, EC 2.7.1.191). Catalysed by mannose PTS system EIIA component: J4G43_048770.
* 2-Dehydro-3-deoxy-L-rhamnonate => 2,4-Diketo-3-deoxy-L-fuconate. 2-Dehydro-3-deoxy-L-rhamnonate + NAD+ <=> 2,4-Diketo-3-deoxy-L-fuconate + NADH + H+ (R11339, EC 1.1.1.401). Catalysed by 2-dehydro-3-deoxy-L-rhamnonate dehydrogenase (NAD+): J4G43_002850, J4G43_021855.
* 2,4-Diketo-3-deoxy-L-fuconate => (S)-Lactate. 2,4-Diketo-3-deoxy-L-fuconate + H2O <=> (S)-Lactate + Pyruvate (R10691, EC 3.7.1.26). Catalysed by 2,4-didehydro-3-deoxy-L-rhamnonate hydrolase: J4G43_002845, J4G43_047975.
* D-Sorbitol <=> D-Fructose. D-Sorbitol + NAD+ <=> D-Fructose + NADH + H+ (R00875, EC 1.1.1.-). Catalysed by galactitol 2-dehydrogenase / sorbitol dehydrogenase: J4G43_018640.
* L-Fuculose 1-phosphate => (S)-Lactaldehyde + Glycerone phosphate. L-Fuculose 1-phosphate <=> Glycerone phosphate + (S)-Lactaldehyde (R02262, EC 4.1.2.17). Catalysed by L-fuculose-phosphate aldolase: J4G43_036895, J4G43_042590.
* D-Allose 6-phosphate <=> D-Allulose 6-phosphate (R09030, EC 5.3.1.6). Catalysed by ribose 5-phosphate isomerase B: rpiB (J4G43_022965).
* L-Fucose => L-Fucono-1,5-lactone. L-Fucose + NAD+ <=> L-Fucono-1,5-lactone + NADH + H+ (R08926, EC 1.1.1.122). Catalysed by D-threo-aldose 1-dehydrogenase: J4G43_004030, J4G43_040065.
* L-Fucono-1,5-lactone => L-Fuconate. L-Fucono-1,5-lactone + H2O <=> L-Fuconate (R10689, EC 3.1.1.120). Catalysed by L-fucono-1,5-lactonase: J4G43_004035.
* 2-Dehydro-3-deoxy-L-fuconate => 2,4-Diketo-3-deoxy-L-fuconate. 2-Dehydro-3-deoxy-L-fuconate + NAD+ <=> 2,4-Diketo-3-deoxy-L-fuconate + NADH + H+ (R10690, EC 1.1.1.434). Catalysed by 2-dehydro-3-deoxy-L-fuconate 4-dehydrogenase: J4G43_021860.
* alpha-L-Fucopyranose <=> beta-L-Fucopyranose (R10764, EC 5.1.3.29). Catalysed by L-fucose mutarotase: J4G43_034560.

This pathway is Fructose and mannose metabolism - Bradyrhizobium barranii subsp. barranii.
KEGG pathway bban00051
Class: Metabolism > Carbohydrate metabolism

Modules complete in this genome:
* GDP-L-Fuc biosynthesis, GDP-Man => GDP-L-Fuc (M01016)
* GDP-Man biosynthesis, Fru-6P => GDP-Man (M01000)
